RNA polymerase in Gemmobacter aquarius HYN0069

Genome GCF_003060865.1 (Alphaproteobacteria); 9 of 16 orthologous groups present.

- RpoA, DNA-directed RNA polymerase, alpha subunit/40 kD subunit (COG0202): HYN69_RS02065 (WP_108434282.1, 338 aa)
- RpoB, DNA-directed RNA polymerase, beta subunit/140 kD subunit (COG0085): HYN69_RS01880 (WP_108434249.1, 1377 aa)
- RpoC, DNA-directed RNA polymerase, beta' subunit/160 kD subunit (COG0086): HYN69_RS01885 (WP_108434250.1, 1413 aa)
- RpoD, DNA-directed RNA polymerase, sigma subunit (sigma70/sigma32) (COG0568): HYN69_RS03685 (WP_108434546.1, 663 aa), HYN69_RS04020 (WP_108434608.1, 297 aa), HYN69_RS15710 (WP_108437254.1, 292 aa)
- RpoE, DNA-directed RNA polymerase specialized sigma subunit, sigma24 family (COG1595): HYN69_RS04915 (WP_108434768.1, 202 aa), HYN69_RS08770 (WP_108435407.1, 181 aa), HYN69_RS13575 (WP_230426422.1, 182 aa), HYN69_RS16805 (WP_230426446.1, 181 aa), HYN69_RS18030 (WP_230426590.1, 199 aa), HYN69_RS18040 (WP_108437324.1, 268 aa)
- RpoN, DNA-directed RNA polymerase specialized sigma subunit, sigma54 homolog (COG1508): HYN69_RS14520 (WP_108436369.1, 415 aa), HYN69_RS15195 (WP_108436483.1, 445 aa)
- RpoZ, DNA-directed RNA polymerase, subunit K/omega (COG1758): HYN69_RS14125 (WP_108436300.1, 117 aa)
- FliA, DNA-directed RNA polymerase specialized sigma subunit (COG1191): HYN69_RS01230 (WP_230426455.1, 239 aa)
- RPC10, DNA-directed RNA polymerase, subunit RPC12/RpoP, contains C4-type Zn-finger (COG1996): HYN69_RS04040 (WP_108434612.1, 360 aa)
Not found in this genome: RpoE (COG3343), RpoEps (COG5503), RpoF (COG1460), RPB5 (COG2012), RPB7 (COG1095), RPB9 (COG1594), RPB11 (COG1761)
